Cholesterol metabolism in Catharus fuscescens

Class: Steroid metabolism. Proteins placed by automatic annotation (unreviewed entries).

Member: galactosylceramidase (EC 3.2.1.46); glucosylceramidase (EC 3.2.1.45). Genes: Gba_1 (CATFUS_R06131, A0A7L2DPB7)
  cholesteryl 3-beta-D-glucoside + H2O = cholesterol + D-glucose [RHEA:11956]
  a beta-D-galactosyl-(1<->1')-N-acylsphing-4-enine + H2O = D-galactose + an N-acylsphing-4-enine [RHEA:14297]
  a beta-D-galactosyl-(1<->1')-N-acylsphing-4-enine + cholesterol = cholesteryl 3-beta-D-galactoside + an N-acylsphing-4-enine [RHEA:70235]
  beta-D-glucosyl-N-(9Z-octadecenoyl)-sphing-4E-enine + cholesterol = N-(9Z-octadecenoyl)-sphing-4-enine + cholesteryl 3-beta-D-glucoside [RHEA:58324]
  1-(beta-D-galactosyl)-N-dodecanoylsphing-4-enine + cholesterol = cholesteryl 3-beta-D-galactoside + N-dodecanoylsphing-4-enine [RHEA:70255]
  a beta-D-glucosyl-(1<->1')-N-acylsphing-4-enine + cholesterol = cholesteryl 3-beta-D-glucoside + an N-acylsphing-4-enine [RHEA:58264]
  a beta-D-glucosyl-(1<->1')-N-acylsphing-4-enine + H2O = an N-acylsphing-4-enine + D-glucose [RHEA:13269]
  a beta-D-xylosyl-(1<->1')-N-acylsphing-4-enine + cholesterol = cholesteryl 3-beta-D-xyloside + an N-acylsphing-4-enine [RHEA:70239]
  beta-D-glucosyl-N-dodecanoylsphing-4-enine + cholesterol = N-dodecanoylsphing-4-enine + cholesteryl 3-beta-D-glucoside [RHEA:70307]
  beta-D-glucosyl-N-octanoylsphing-4E-enine + cholesterol = N-octanoylsphing-4-enine + cholesteryl 3-beta-D-glucoside [RHEA:70303]
  beta-D-glucosyl-(1<->1')-N-(15Z-tetracosenoyl)-sphing-4-enine + cholesterol = N-(15Z-tetracosenoyl)-sphing-4-enine + cholesteryl 3-beta-D-glucoside [RHEA:70315]
  beta-D-glucosyl-(1<->1)-N-octadecanoylsphing-4-enine + cholesterol = cholesteryl 3-beta-D-glucoside + N-octadecanoylsphing-4-enine [RHEA:70311]
  beta-D-xylosyl-(1<->1')-N-(9Z-octadecenoyl)-sphing-4-enine + cholesterol = cholesteryl 3-beta-D-xyloside + N-(9Z-octadecenoyl)-sphing-4-enine [RHEA:70251]
Member: glucosylceramidase (EC 3.2.1.45); galactosylceramidase (EC 3.2.1.46). Genes: Gba_2 (CATFUS_R06134, A0A7L2DNP4)
  a beta-D-glucosyl-(1<->1')-N-acylsphing-4-enine + H2O = an N-acylsphing-4-enine + D-glucose [RHEA:13269]
  a beta-D-galactosyl-(1<->1')-N-acylsphing-4-enine + H2O = D-galactose + an N-acylsphing-4-enine [RHEA:14297]
  a beta-D-glucosyl-(1<->1')-N-acylsphing-4-enine + cholesterol = cholesteryl 3-beta-D-glucoside + an N-acylsphing-4-enine [RHEA:58264]
  1-(beta-D-galactosyl)-N-dodecanoylsphing-4-enine + cholesterol = cholesteryl 3-beta-D-galactoside + N-dodecanoylsphing-4-enine [RHEA:70255]
  cholesteryl 3-beta-D-glucoside + H2O = cholesterol + D-glucose [RHEA:11956]
  a beta-D-galactosyl-(1<->1')-N-acylsphing-4-enine + cholesterol = cholesteryl 3-beta-D-galactoside + an N-acylsphing-4-enine [RHEA:70235]
  beta-D-glucosyl-N-(9Z-octadecenoyl)-sphing-4E-enine + cholesterol = N-(9Z-octadecenoyl)-sphing-4-enine + cholesteryl 3-beta-D-glucoside [RHEA:58324]
  beta-D-glucosyl-N-octanoylsphing-4E-enine + cholesterol = N-octanoylsphing-4-enine + cholesteryl 3-beta-D-glucoside [RHEA:70303]
  beta-D-glucosyl-(1<->1')-N-(15Z-tetracosenoyl)-sphing-4-enine + cholesterol = N-(15Z-tetracosenoyl)-sphing-4-enine + cholesteryl 3-beta-D-glucoside [RHEA:70315]
  beta-D-glucosyl-N-dodecanoylsphing-4-enine + cholesterol = N-dodecanoylsphing-4-enine + cholesteryl 3-beta-D-glucoside [RHEA:70307]
  beta-D-xylosyl-(1<->1')-N-(9Z-octadecenoyl)-sphing-4-enine + cholesterol = cholesteryl 3-beta-D-xyloside + N-(9Z-octadecenoyl)-sphing-4-enine [RHEA:70251]
  beta-D-glucosyl-(1<->1)-N-octadecanoylsphing-4-enine + cholesterol = cholesteryl 3-beta-D-glucoside + N-octadecanoylsphing-4-enine [RHEA:70311]
  a beta-D-xylosyl-(1<->1')-N-acylsphing-4-enine + cholesterol = cholesteryl 3-beta-D-xyloside + an N-acylsphing-4-enine [RHEA:70239]
Member: galactosylceramidase (EC 3.2.1.46); glucosylceramidase (EC 3.2.1.45). Genes: Gba_3 (CATFUS_R06135, A0A7L2DPD1)
  a beta-D-galactosyl-(1<->1')-N-acylsphing-4-enine + H2O = D-galactose + an N-acylsphing-4-enine [RHEA:14297]
  a beta-D-glucosyl-(1<->1')-N-acylsphing-4-enine + cholesterol = cholesteryl 3-beta-D-glucoside + an N-acylsphing-4-enine [RHEA:58264]
  a beta-D-galactosyl-(1<->1')-N-acylsphing-4-enine + cholesterol = cholesteryl 3-beta-D-galactoside + an N-acylsphing-4-enine [RHEA:70235]
  a beta-D-glucosyl-(1<->1')-N-acylsphing-4-enine + H2O = an N-acylsphing-4-enine + D-glucose [RHEA:13269]
  cholesteryl 3-beta-D-glucoside + H2O = cholesterol + D-glucose [RHEA:11956]
  beta-D-glucosyl-N-(9Z-octadecenoyl)-sphing-4E-enine + cholesterol = N-(9Z-octadecenoyl)-sphing-4-enine + cholesteryl 3-beta-D-glucoside [RHEA:58324]
  1-(beta-D-galactosyl)-N-dodecanoylsphing-4-enine + cholesterol = cholesteryl 3-beta-D-galactoside + N-dodecanoylsphing-4-enine [RHEA:70255]
  a beta-D-xylosyl-(1<->1')-N-acylsphing-4-enine + cholesterol = cholesteryl 3-beta-D-xyloside + an N-acylsphing-4-enine [RHEA:70239]
  beta-D-glucosyl-N-octanoylsphing-4E-enine + cholesterol = N-octanoylsphing-4-enine + cholesteryl 3-beta-D-glucoside [RHEA:70303]
  beta-D-glucosyl-(1<->1')-N-(15Z-tetracosenoyl)-sphing-4-enine + cholesterol = N-(15Z-tetracosenoyl)-sphing-4-enine + cholesteryl 3-beta-D-glucoside [RHEA:70315]
  beta-D-glucosyl-(1<->1)-N-octadecanoylsphing-4-enine + cholesterol = cholesteryl 3-beta-D-glucoside + N-octadecanoylsphing-4-enine [RHEA:70311]
  beta-D-glucosyl-N-dodecanoylsphing-4-enine + cholesterol = N-dodecanoylsphing-4-enine + cholesteryl 3-beta-D-glucoside [RHEA:70307]
  beta-D-xylosyl-(1<->1')-N-(9Z-octadecenoyl)-sphing-4-enine + cholesterol = cholesteryl 3-beta-D-xyloside + N-(9Z-octadecenoyl)-sphing-4-enine [RHEA:70251]
Member: adrenodoxin-NADP(+) reductase (EC 1.18.1.6). Genes: Fdxr (CATFUS_R06598, A0A7L2CSC0)
  2 reduced [adrenodoxin] + NADP(+) + H(+) = 2 oxidized [adrenodoxin] + NADPH [RHEA:42312]
Member: galactosylceramidase (EC 3.2.1.46); glucosylceramidase (EC 3.2.1.45). Genes: Gba_4 (CATFUS_R06136, A0A7L2DN83)
  a beta-D-glucosyl-(1<->1')-N-acylsphing-4-enine + cholesterol = cholesteryl 3-beta-D-glucoside + an N-acylsphing-4-enine [RHEA:58264]
  1-(beta-D-galactosyl)-N-dodecanoylsphing-4-enine + cholesterol = cholesteryl 3-beta-D-galactoside + N-dodecanoylsphing-4-enine [RHEA:70255]
  a beta-D-galactosyl-(1<->1')-N-acylsphing-4-enine + cholesterol = cholesteryl 3-beta-D-galactoside + an N-acylsphing-4-enine [RHEA:70235]
  cholesteryl 3-beta-D-glucoside + H2O = cholesterol + D-glucose [RHEA:11956]
  beta-D-glucosyl-N-(9Z-octadecenoyl)-sphing-4E-enine + cholesterol = N-(9Z-octadecenoyl)-sphing-4-enine + cholesteryl 3-beta-D-glucoside [RHEA:58324]
  a beta-D-galactosyl-(1<->1')-N-acylsphing-4-enine + H2O = D-galactose + an N-acylsphing-4-enine [RHEA:14297]
  a beta-D-glucosyl-(1<->1')-N-acylsphing-4-enine + H2O = an N-acylsphing-4-enine + D-glucose [RHEA:13269]
  beta-D-xylosyl-(1<->1')-N-(9Z-octadecenoyl)-sphing-4-enine + cholesterol = cholesteryl 3-beta-D-xyloside + N-(9Z-octadecenoyl)-sphing-4-enine [RHEA:70251]
  beta-D-glucosyl-(1<->1)-N-octadecanoylsphing-4-enine + cholesterol = cholesteryl 3-beta-D-glucoside + N-octadecanoylsphing-4-enine [RHEA:70311]
  beta-D-glucosyl-N-dodecanoylsphing-4-enine + cholesterol = N-dodecanoylsphing-4-enine + cholesteryl 3-beta-D-glucoside [RHEA:70307]
  beta-D-glucosyl-N-octanoylsphing-4E-enine + cholesterol = N-octanoylsphing-4-enine + cholesteryl 3-beta-D-glucoside [RHEA:70303]
  beta-D-glucosyl-(1<->1')-N-(15Z-tetracosenoyl)-sphing-4-enine + cholesterol = N-(15Z-tetracosenoyl)-sphing-4-enine + cholesteryl 3-beta-D-glucoside [RHEA:70315]
  a beta-D-xylosyl-(1<->1')-N-acylsphing-4-enine + cholesterol = cholesteryl 3-beta-D-xyloside + an N-acylsphing-4-enine [RHEA:70239]
Member: glucosylceramidase (EC 3.2.1.45); galactosylceramidase (EC 3.2.1.46). Genes: Gba_0 (CATFUS_R06130, A0A7L2DNJ1)
  a beta-D-galactosyl-(1<->1')-N-acylsphing-4-enine + cholesterol = cholesteryl 3-beta-D-galactoside + an N-acylsphing-4-enine [RHEA:70235]
  a beta-D-glucosyl-(1<->1')-N-acylsphing-4-enine + H2O = an N-acylsphing-4-enine + D-glucose [RHEA:13269]
  a beta-D-galactosyl-(1<->1')-N-acylsphing-4-enine + H2O = D-galactose + an N-acylsphing-4-enine [RHEA:14297]
  beta-D-glucosyl-N-(9Z-octadecenoyl)-sphing-4E-enine + cholesterol = N-(9Z-octadecenoyl)-sphing-4-enine + cholesteryl 3-beta-D-glucoside [RHEA:58324]
  cholesteryl 3-beta-D-glucoside + H2O = cholesterol + D-glucose [RHEA:11956]
  1-(beta-D-galactosyl)-N-dodecanoylsphing-4-enine + cholesterol = cholesteryl 3-beta-D-galactoside + N-dodecanoylsphing-4-enine [RHEA:70255]
  a beta-D-glucosyl-(1<->1')-N-acylsphing-4-enine + cholesterol = cholesteryl 3-beta-D-glucoside + an N-acylsphing-4-enine [RHEA:58264]
  beta-D-xylosyl-(1<->1')-N-(9Z-octadecenoyl)-sphing-4-enine + cholesterol = cholesteryl 3-beta-D-xyloside + N-(9Z-octadecenoyl)-sphing-4-enine [RHEA:70251]
  beta-D-glucosyl-N-octanoylsphing-4E-enine + cholesterol = N-octanoylsphing-4-enine + cholesteryl 3-beta-D-glucoside [RHEA:70303]
  beta-D-glucosyl-(1<->1')-N-(15Z-tetracosenoyl)-sphing-4-enine + cholesterol = N-(15Z-tetracosenoyl)-sphing-4-enine + cholesteryl 3-beta-D-glucoside [RHEA:70315]
  beta-D-glucosyl-(1<->1)-N-octadecanoylsphing-4-enine + cholesterol = cholesteryl 3-beta-D-glucoside + N-octadecanoylsphing-4-enine [RHEA:70311]
  beta-D-glucosyl-N-dodecanoylsphing-4-enine + cholesterol = N-dodecanoylsphing-4-enine + cholesteryl 3-beta-D-glucoside [RHEA:70307]
  a beta-D-xylosyl-(1<->1')-N-acylsphing-4-enine + cholesterol = cholesteryl 3-beta-D-xyloside + an N-acylsphing-4-enine [RHEA:70239]
Other members. Genes: Star (CATFUS_R11472, A0A7L2CN64)
